transport > misc
Physcomitrium patens, MapMan bin assignment (MapMan 3, cosmoss V1.6)

Identifier: 34.99
Parent bin: transport

Genes assigned to this bin (202):
Pp1s287_56V6.1, Pp1s88_88V6.1, Pp1s63_99V6.1, Pp1s4_80V6.1, Pp1s31_400V6.1, Pp1s183_67V6.1, Pp1s279_43V6.2, Pp1s4_215V6.1, Pp1s297_61V6.1, Pp1s84_127V6.1, Pp1s140_50V6.1, Pp1s34_160V6.2, Pp1s55_231V6.1, Pp1s62_171V6.1, Pp1s180_143V6.1, Pp1s144_78V6.2, Pp1s88_225V6.1, Pp1s154_62V6.1, Pp1s7_434V6.2, Pp1s27_29V6.1, Pp1s142_143V6.1, Pp1s54_72V6.4, Pp1s42_152V6.1, Pp1s42_92V6.2, Pp1s47_286V6.1,
Pp1s228_5V6.1, Pp1s50_12V6.1, Pp1s29_312V6.1, Pp1s145_130V6.1, Pp1s50_114V6.1, Pp1s20_397V6.1, Pp1s245_5V6.4, Pp1s156_90V6.1, Pp1s156_90V6.2, Pp1s300_31V6.1, Pp1s29_118V6.2, Pp1s113_153V6.1, Pp1s279_43V6.1, Pp1s29_118V6.1, Pp1s5_343V6.1, Pp1s33_166V6.1, Pp1s15_89V6.3, Pp1s123_22V6.3, Pp1s144_73V6.1, Pp1s54_72V6.3, Pp1s4_215V6.2, Pp1s47_197V6.1, Pp1s109_194V6.2, Pp1s58_35V6.1, Pp1s223_56V6.1,
Pp1s210_54V6.1, Pp1s108_24V6.1, Pp1s102_81V6.1, Pp1s52_69V6.2, Pp1s136_149V6.1, Pp1s230_41V6.2, Pp1s162_81V6.1, Pp1s140_106V6.1, Pp1s123_22V6.2, Pp1s28_223V6.1, Pp1s88_63V6.1, Pp1s26_182V6.2, Pp1s46_211V6.1, Pp1s276_67V6.1, Pp1s175_49V6.1, Pp1s303_47V6.1, Pp1s148_122V6.1, Pp1s39_64V6.1, Pp1s15_89V6.1, Pp1s52_69V6.3, Pp1s131_17V6.1, Pp1s4_80V6.2, Pp1s218_111V6.1, Pp1s287_56V6.2, Pp1s497_6V6.1,
Pp1s91_149V6.4, Pp1s465_1V6.1, Pp1s314_30V6.1, Pp1s11_295V6.1, Pp1s169_68V6.1, Pp1s211_67V6.1, Pp1s31_400V6.2, Pp1s117_187V6.1, Pp1s66_3V6.1, Pp1s123_22V6.1, Pp1s167_70V6.1, Pp1s34_160V6.1, Pp1s297_59V6.1, Pp1s3_7V6.1, Pp1s183_67V6.2, Pp1s79_156V6.1, Pp1s94_124V6.1, Pp1s72_62V6.1, Pp1s58_129V6.1, Pp1s66_3V6.2, Pp1s84_127V6.2, Pp1s25_265V6.1, Pp1s15_475V6.1, Pp1s28_96V6.1, Pp1s55_231V6.2,
Pp1s372_4V6.1, Pp1s88_181V6.1, Pp1s28_2V6.1, Pp1s245_5V6.2, Pp1s114_48V6.2, Pp1s144_78V6.3, Pp1s87_152V6.1, Pp1s323_56V6.1, Pp1s11_296V6.1, Pp1s464_11V6.1, Pp1s26_182V6.1, Pp1s13_263V6.1, Pp1s68_104V6.1, Pp1s38_368V6.1, Pp1s171_139V6.1, Pp1s42_41V6.1, Pp1s311_78V6.2, Pp1s19_307V6.1, Pp1s391_1V6.2, Pp1s54_72V6.1, Pp1s311_78V6.1, Pp1s91_149V6.2, Pp1s53_62V6.1, Pp1s351_14V6.1, Pp1s351_14V6.2,
Pp1s119_27V6.1, Pp1s78_15V6.1, Pp1s464_11V6.2, Pp1s307_77V6.2, Pp1s162_81V6.2, Pp1s135_116V6.1, Pp1s47_195V6.2, Pp1s100_134V6.1, Pp1s230_41V6.1, Pp1s316_10V6.1, Pp1s53_62V6.2, Pp1s287_55V6.1, Pp1s225_48V6.1, Pp1s57_34V6.1, Pp1s177_79V6.1, Pp1s321_10V6.1, Pp1s4_80V6.3, Pp1s430_28V6.1, Pp1s31_60V6.1, Pp1s86_10V6.1, Pp1s55_231V6.3, Pp1s140_50V6.3, Pp1s47_197V6.2, Pp1s50_114V6.2, Pp1s177_19V6.1,
Pp1s206_124V6.1, Pp1s245_5V6.1, Pp1s47_276V6.1, Pp1s47_195V6.1, Pp1s55_231V6.4, Pp1s391_1V6.3, Pp1s28_152V6.1, Pp1s60_139V6.1, Pp1s52_69V6.1, Pp1s54_72V6.2, Pp1s391_1V6.1, Pp1s29_312V6.2, Pp1s426_33V6.1, Pp1s142_124V6.1, Pp1s114_48V6.1, Pp1s144_74V6.1, Pp1s147_3V6.1, Pp1s50_114V6.3, Pp1s174_114V6.1, Pp1s464_11V6.3, Pp1s297_61V6.2, Pp1s41_98V6.1, Pp1s28_161V6.1, Pp1s307_77V6.1, Pp1s130_290V6.1,
Pp1s177_19V6.2, Pp1s230_41V6.3, Pp1s91_149V6.1, Pp1s91_149V6.3, Pp1s420_20V6.1, Pp1s50_114V6.4, Pp1s245_5V6.3, Pp1s90_46V6.1, Pp1s102_81V6.2, Pp1s15_89V6.2, Pp1s7_434V6.1, Pp1s245_5V6.5, Pp1s42_92V6.1, Pp1s140_50V6.2, Pp1s109_194V6.1, Pp1s34_52V6.1, Pp1s213_24V6.1, Pp1s48_46V6.2, Pp1s60_139V6.2, Pp1s7_434V6.3, Pp1s91_149V6.5, Pp1s213_89V6.1, Pp1s307_16V6.1, Pp1s128_55V6.1, Pp1s48_46V6.1,
Pp1s169_81V6.1, Pp1s270_50V6.1
